L-methionine biosynthesis via de novo pathway in Shewanella violacea DSS12

Class: Amino-acid biosynthesis. Proteins placed by automatic annotation (unreviewed entries).

Sub-pathway: L-homoserine from L-aspartate
Step 1 of 3: aspartate kinase (EC 2.7.2.4). Genes: lysC (SVI_3595, D4ZC21)
  L-aspartate + ATP = 4-phospho-L-aspartate + ADP [RHEA:23776]
Step 1 of 3: aspartate kinase (EC 2.7.2.4); homoserine dehydrogenase (EC 1.1.1.3). Genes: metL (SVI_3739, D4ZCG5), thrA (SVI_0975, D4ZGZ7)
  L-aspartate + ATP = 4-phospho-L-aspartate + ADP [RHEA:23776]
  L-homoserine + NAD(+) = L-aspartate 4-semialdehyde + NADH + H(+) [RHEA:15757]
  L-homoserine + NADP(+) = L-aspartate 4-semialdehyde + NADPH + H(+) [RHEA:15761]

Sub-pathway: L-methionine from L-homocysteine (MetE route)
Step 1 of 1: 5-methyltetrahydropteroyltriglutamate--homocysteine S-methyltransferase (EC 2.1.1.14). Genes: metE (SVI_3468, D4ZBP4)
  5-methyltetrahydropteroyltri-L-glutamate + L-homocysteine = tetrahydropteroyltri-L-glutamate + L-methionine [RHEA:21196]

Sub-pathway: L-methionine from L-homocysteine (MetH route)
Step 1 of 1: methionine synthase (EC 2.1.1.13). Genes: metH (SVI_0650, D4ZG22)
  (6S)-5-methyl-5,6,7,8-tetrahydrofolate + L-homocysteine = (6S)-5,6,7,8-tetrahydrofolate + L-methionine [RHEA:11172]

Sub-pathway: O-succinyl-L-homoserine from L-homoserine
Step 1 of 1: homoserine O-succinyltransferase (EC 2.3.1.46). Genes: metA (SVI_3107, D4ZAN3)
  L-homoserine + succinyl-CoA = O-succinyl-L-homoserine + CoA [RHEA:22008]
